Electron transport from NADPH to Ferredoxin

Organism: Mus musculus
Source: Reactome R-MMU-2395516; GO: ferredoxin metabolic process (GO:0006124)

Inferred computationally, by protein orthology, from the curated human pathway; names of forms and residue numbers follow that pathway's proteins.

Part of: Mitochondrial iron-sulfur cluster biogenesis

PMID: 7050653, 20547883, 22101253, 10899784

Steps in order:

Reaction 1: NADPH transfers electrons to FDXR
Equation: H+ + NADPH + FDXR:FAD → NADP+ + FDXR:FADH2
Takes place in: mitochondrial matrix
Catalysed by: FDXR, ferredoxin-NADP+ reductase activity (EC 1.18.1.2)
Where:
  FDXR:FAD = complex of FAD, FDXR
  FDXR:FADH2 = complex of FDXR, FADH2
PMID: 1567230
Followed by: step 2

Reaction 2: FDXR transfers electrons to FDX1,2 (FDX1L)
Equation: 2 Oxidized Ferredoxin + FDXR:FADH2 → 2 H+ + FDXR:FAD + 2 Reduced Ferredoxin
Takes place in: mitochondrial matrix
Catalysed by: FDXR, ferredoxin-NADP+ reductase activity (EC 1.18.1.2)
Where:
  Oxidized Ferredoxin = any of FDX1 (ox.), FDX2 (oxidized)
  FDX1 (ox.) = complex of FDX1, (2Fe-2S)2+
  (2Fe-2S)2+ = di-mu-sulfido-diiron(2+)
  FDX2 (oxidized) = complex of FDX2, (2Fe-2S)2+
  Reduced Ferredoxin = any of FDX1 (red.), FDX2 (reduced)
  FDX1 (red.) = complex of FDX1, (2Fe-2S)(1+)
  (2Fe-2S)(1+) = di-mu-sulfido-diiron(1+)
  FDX2 (reduced) = complex of FDX2, (2Fe-2S)(1+)
PMID: 20547883, 22101253
Leads on, in another pathway, to: FXN:NFS1:ISD11:ISCU assembles 2Fe-2S iron-sulfur cluster (in Mitochondrial iron-sulfur cluster biogenesis)

Participating genes (3): Fdx1, Fdx2, Fdxr